Organism: Komagataeibacter swingsii. Proteins placed by automatic annotation (unreviewed entries).

Sub-pathway: XMP from IMP
Step 1 of 1: IMP dehydrogenase (EC 1.1.1.205). Genes: guaB (CFR76_10190, A0A2V4R3W5)
  IMP + NAD(+) + H2O = XMP + NADH + H(+) [RHEA:11708]

Pathway: XMP biosynthesis via de novo pathway (purine metabolism) in Komagataeibacter swingsii.
